A KEGG organism pathway
Organism: Ornithorhynchus anatinus (platypus) (Eukaryotes > Animals > Mammals > Monotremata)
Derived from the reference map by orthology, which does not show that the pathway is active here.

## Interactions and regulation (reference wiring, genes placed by orthology)
Key: -> activation, -| inhibition, => induced expression, =| repressed expression, --- binding, -+- dissociation, ..> indirect effect, -/- lost interaction, ... state change.
100083932 [CDKN2A] -| MDM2
MDM2 -| TP53
TP53 => FAS/100083180 [TNFRSF6]; BAX; BAK1; PMAIP1 (missing interaction)
FASLG -> FAS/100083180 [TNFRSF6]
FAS/100083180 [TNFRSF6] -> FADD
FADD -> CASP8/100087835 [CASP8]
CASP8/100087835 [CASP8] -> CASP3; BID
CASP8/100087835 [CASP8] -> ATM; TP53 (phosphorylation)
ATM -> TP53 (phosphorylation)
ERBB2 -> PIK3CA group (PIK3CA, PIK3CD, PIK3CG, PIK3CB, PIK3R2, PIK3R3, PIK3R5, PIK3R1, 100084726 [PIK3R1_2_3])
ERBB2 -> MAPK1/MAPK3 (indirect effect)
PIK3CA group -> PDPK1
PDPK1 -> AKT1/AKT3/AKT2
AKT1/AKT3/AKT2 -> CDKN1A (phosphorylation)
AKT1/AKT3/AKT2 -| BAD; CASP9 (phosphorylation)
AKT1/AKT3/AKT2 -> XIAP/BIRC5/100077243 [BIRC2_3] (indirect effect)
XIAP/BIRC5/100077243 [BIRC2_3] -| CASP3; CASP9
CASP9 -> CASP3
CDKN1A -| CASP3; MAP3K5
BAD -| BCL2L1; BCL2
BCL2 -| BAX; BAK1
BCL2L1 -| BAX; BAK1
MAPK1/MAPK3 -| BAD (phosphorylation)
100077443 [CYC] --- APAF1
the complex of APAF1 + 100077443 [CYC] -> CASP9
PMAIP1 -| BCL2L1; BCL2

## Genes
MGST3 (100076956): microsomal glutathione S-transferase 3-like [K00799; EC 2.5.1.18]
100078653: glutathione S-transferase alpha-4-like [K00799; EC 2.5.1.18]
GSTO1 (100081645): glutathione S-transferase omega-1-like [K00799; EC 2.5.1.18]
MGST2 (100081741): microsomal glutathione S-transferase 2-like [K00799; EC 2.5.1.18]
100082224: glutathione S-transferase Mu 2-like [K00799; EC 2.5.1.18]
100084704: glutathione S-transferase A2-like [K00799; EC 2.5.1.18]
100084721: glutathione S-transferase-like [K00799; EC 2.5.1.18]
100085213: glutathione S-transferase theta-1-like [K00799; EC 2.5.1.18]
100091043: glutathione S-transferase theta-1-like [K00799; EC 2.5.1.18]
100092556: glutathione S-transferase 3-like [K00799; EC 2.5.1.18]
100681387: glutathione S-transferase Mu 3-like [K00799; EC 2.5.1.18]
107547327: LOW QUALITY PROTEIN: glutathione S-transferase theta-2-like [K00799; EC 2.5.1.18]
MGST1 (114817945): microsomal glutathione S-transferase 1 [K00799; EC 2.5.1.18]
PIK3CA (100073788): phosphatidylinositol-4 [K00922; EC 2.7.1.153]
PIK3CD (100074273): phosphatidylinositol 4,5-bisphosphate 3-kinase catalytic subunit delta isoform isoform X1 [K00922; EC 2.7.1.153]
PIK3CG (100078046): phosphatidylinositol-4 [K00922; EC 2.7.1.153]
PIK3CB (100086270): phosphatidylinositol-4,5-bisphosphate 3-kinase, catalytic subunit beta [K00922; EC 2.7.1.153]
APAF1 (100073402): apoptotic peptidase activating factor 1 [K02084]
BAD (114810030): bcl2-associated agonist of cell death [K02158]
BAX (114814649): apoptosis regulator BAX isoform X1 [K02159]
BCL2 (114807635): apoptosis regulator Bcl-2 [K02161]
CASP3 (100087105): caspase-3-like [K02187; EC 3.4.22.56]
REV3L (100091048): REV3-like, polymerase (DNA directed), zeta, catalytic subunit [K02350; EC 2.7.7.7]
REV3L (103170447): DNA polymerase zeta catalytic subunit isoform X1 [K02350; EC 2.7.7.7]
FADD (100075638): protein FADD-like [K02373]
PIK3R2 (100080187): phosphoinositide-3-kinase, regulatory subunit 2 (beta) [K02649]
PIK3R3 (100082075): phosphatidylinositol 3-kinase regulatory subunit gamma-like [K02649]
PIK3R5 (100084050): phosphoinositide 3-kinase regulatory subunit 5-like [K02649]
100084726: phosphatidylinositol 3-kinase regulatory subunit alpha-like [K02649]
PIK3R1 (103167126): phosphatidylinositol 3-kinase regulatory subunit alpha [K02649]
TOP2B (100075740): DNA topoisomerase 2-beta [K03164; EC 5.6.2.2]
TOP2A (100090593): DNA topoisomerase 2-alpha [K03164; EC 5.6.2.2]
POLH (100085975): polymerase (DNA directed), eta [K03509; EC 2.7.7.7]
MAPK1 (100085480): mitogen-activated protein kinase 1-like [K04371; EC 2.7.11.24]
MAPK3 (100086487): mitogen-activated protein kinase 3 [K04371; EC 2.7.11.24]
FASLG (100081646): tumor necrosis factor ligand superfamily member 6-like [K04389]
100083180: tumor necrosis factor receptor superfamily member 6-like [K04390]
FAS (103165091): tumor necrosis factor receptor superfamily member 6 isoform X1 [K04390]
CASP8 (100082949): caspase-8-like [K04398; EC 3.4.22.61]
100087835: caspase-8-like [K04398; EC 3.4.22.61]
CASP9 (100092345): caspase-9-like [K04399; EC 3.4.22.62]
MAP3K5 (100081079): mitogen-activated protein kinase kinase kinase 5 [K04426; EC 2.7.11.25]
TP53 (100092821): cellular tumor antigen p53 [K04451]
AKT1 (100081473): RAC-alpha serine/threonine-protein kinase-like [K04456; EC 2.7.11.1]
AKT3 (100083320): RAC-gamma serine/threonine-protein kinase-like [K04456; EC 2.7.11.1]
AKT2 (100090267): RAC-beta serine/threonine-protein kinase isoform X2 [K04456; EC 2.7.11.1]
BCL2L1 (107546921): bcl-2-like protein 1 [K04570]
XIAP (100079889): baculoviral IAP repeat-containing protein 4-like [K04725; EC 2.3.2.27]
BID (100088569): uncharacterized LOC100088569 [K04726]
ATM (100078971): ataxia telangiectasia mutated [K04728; EC 2.7.11.1]
ERBB2 (100091139): receptor tyrosine-protein kinase erbB-2 [K05083; EC 2.7.10.1]
ABCC2 (100090079): canalicular multispecific organic anion transporter 1-like [K05666]
PDPK1 (100089083): 3-phosphoinositide-dependent protein kinase 1-like [K06276; EC 2.7.11.1]
100083932: cyclin-dependent kinase inhibitor 2A [K06621]
CDKN1A (114813305): cyclin-dependent kinase inhibitor 1 [K06625]
MDM2 (100080712): E3 ubiquitin-protein ligase Mdm2-like [K06643; EC 2.3.2.27]
BIRC5 (100087013): baculoviral IAP repeat-containing protein 5-like [K08731]
MLH1 (100073765): DNA mismatch repair protein Mlh1-like [K08734]
MSH2 (100083981): DNA mismatch repair protein Msh2-like [K08735]
100086125: DNA mismatch repair protein Msh2-like [K08735]
MSH3 (100081413): mutS homolog 3 (E. coli) [K08736]
MSH6 (103168521): DNA mismatch repair protein Msh6 isoform X1 [K08737]
100077443: cytochrome c-like [K08738]
PMAIP1 (114810052): phorbol-12-myristate-13-acetate-induced protein 1 [K10131]
BRCA1 (103167900): breast cancer type 1 susceptibility protein [K10605; EC 2.3.2.27]
XPA (100073735): DNA repair protein complementing XP-A cells-like [K10847]
ERCC1 (100087730): DNA excision repair protein ERCC-1-like [K10849]
BAK1 (114813317): bcl-2 homologous antagonist/killer isoform X1 [K14021]
SLC31A1 (100075312): high affinity copper uptake protein 1-like [K14686]
100077243: inhibitor of apoptosis protein-like [K16060]
ATP7A (100075802): copper-transporting ATPase 1 [K17686; EC 7.2.2.8]
ATP7B (100082671): copper-transporting ATPase 2 isoform X1 [K17686; EC 7.2.2.8]
GSTP1 (100075326): glutathione S-transferase P [K23790; EC 2.5.1.18]

Name of this pathway: Platinum drug resistance - Ornithorhynchus anatinus (platypus)
KEGG pathway oaa01524
Class: Human Diseases > Drug resistance: antineoplastic

Platinum-based drugs cisplatin, carboplatin and oxaliplatin are widely used in the therapy of solid malignancies, including testicular, ovarian, head and neck, colorectal, bladder and lung cancers. The mechanism of action of Platinum-based drugs involves covalent binding to purine DNA bases, which primarily leads to cellular apoptosis. Their clinical success is, however, limited due to severe side effects and intrinsic or acquired resistance to the treatment. Platinum resistance could arise from decreased drug influx, increased drug efflux, intracellular detoxification by glutathione, etc., decreased binding (e.g., due to high intracellular pH), increased DNA repair, decreased mismatch repair, defective apoptosis, and altered oncogene expression.
